Type X secretion system in Chitinibacter bivalviorum 2T18

Genome GCF_013403565.1 (Betaproteobacteria); 1 of 6 orthologous groups present.

- ChiX, Type X secretion system peptidoglycan hydrolase component ChiX (COG6078): HQ393_RS12425 (WP_179355479.1, 247 aa)
Not found in this genome: ChiW (COG6077), ChiY (COG6079), ChiZ (COG6080), LydA (COG6081), ZliS (COG3926)
